Propanoate metabolism in Salmonella bongori BCW 1556
Subsystem of AGORA2 Salmonella bongori BCW 1556, a genome-scale metabolic model of Salmonella bongori BCW 1556, version 2.01. It holds 11 reactions and 15 genes.

1. Acetoacetyl Coenzyme A:Acetate Coa-Transferase (AACOAT), EC 6.2.1.16
   Acetoacetate + ATP + CoA => Acetoacetyl-CoA + AMP + Diphosphate  (cytosol)
   Genes: AJK17_RS06460 and unknown gene

2. Methylmalonyl-CoA mutase (MMM2r), EC 5.4.99.2
   Succinyl-CoA <=> (R)-methylmalonyl-CoA(5-)  (cytosol)
   Genes: AJK17_RS13350

3. 2-Oxobutanoate formate lyase (OBTFL), EC 2.3.1.54
   2-Oxobutanoate + CoA => Formate + Propanoyl-CoA  (cytosol)
   Genes: (AJK17_RS07200 or AJK17_RS01525 or AJK17_RS17780) or AJK17_RS01525

4. 2-Methylcitrate Synthase (MCITS), EC 2.3.3.5
   H2O + Oxaloacetate + Propanoyl-CoA => 2-methylcitrate(3-) + CoA + H+  (cytosol)
   Genes: AJK17_RS04455

5. 2-methylcitrate dehydratase (MCITD), EC 4.2.1.79
   2-methylcitrate(3-) => (Z)-but-2-ene-1,2,3-tricarboxylate + H2O  (cytosol)
   Genes: AJK17_RS04450

6. 2-Methylisocitrate Dehydratase (MICITDr), EC 4.2.1.99
   (Z)-but-2-ene-1,2,3-tricarboxylate + H2O <=> (2S,3R)-3-hydroxybutane-1,2,3-tricarboxylate  (cytosol)
   Genes: AJK17_RS14930 or AJK17_RS11045

7. methylisocitrate lyase (MCITL2), EC 4.1.3.30
   (2S,3R)-3-hydroxybutane-1,2,3-tricarboxylate <=> Pyruvate + Succinate  (cytosol)
   Genes: AJK17_RS04460

8. Phosphate acetyltransferase (PTA2), EC 2.3.1.8
   phosphate + Propanoyl-CoA => CoA + Propanoyl phosphate  (cytosol)
   Genes: AJK17_RS05605

9. Propionate kinase (PPAKr), EC 2.7.2.1
   ADP + Propanoyl phosphate <=> ATP + Propionate  (cytosol)
   Genes: (AJK17_RS01520 or AJK17_RS05610) or AJK17_RS01520

10. Acetate Coenzyme A Ligase (ADP-Forming) (ACCOAL), EC 6.2.1.13
   ATP + CoA + Propionate => ADP + phosphate + Propanoyl-CoA  (cytosol)
   Genes: AJK17_RS09345 and AJK17_RS04445

11. Acetyl Coenzyme A Synthase (Propionate) (ACS2), EC 6.2.1.17
   ATP + CoA + Propionate => AMP + Propanoyl-CoA + Diphosphate  (cytosol)
   Genes: AJK17_RS04445

Genes: AJK17_RS06460, AJK17_RS09345, AJK17_RS04445, AJK17_RS04450, AJK17_RS04460, AJK17_RS04455, AJK17_RS14930, AJK17_RS11045, AJK17_RS13350, AJK17_RS07200, AJK17_RS01525, AJK17_RS17780, AJK17_RS01520, AJK17_RS05610, AJK17_RS05605